AGORA2 Ochrobactrum anthropi CTS 325: Inositol phosphate metabolism
Organism: Ochrobactrum anthropi CTS 325
15 reactions and 18 genes.
Reactions are grouped by the subsystem they have in other AGORA2 strains.

1. 1D-1-Guanidino-3-amino-1,3-dideoxy-scyllo-inositol:pyruvate aminotransferase
   1D-1-Guanidino-3-amino-1,3-dideoxy-scyllo-inositol + Pyruvate <=> 1D-1-Guanidino-1-deoxy-3-dehydro-scyllo-inositol + L-alanine  (cytoplasm)
   Genes: Q7K_RS0112065

2. 1-Phosphatidyl-1D-Myo-Inositol-3, 4-Bisphosphate 4-Phosphohydrolase, EC 3.1.3.66
   H2O + 1-phosphatidyl-1D-myo-inositol 3,4-bisphosphate(5-) => 1-phosphatidyl-1D-myo-inositol 3-phosphate(3-) + phosphate  (cytoplasm)
   Genes: Q7K_RS0102900

3. Inositol-1, 4, 5-Trisphosphate 3-Kinase
   ATP + 1D-myo-inositol 1,4,5-trisphosphate(6-) => ADP + H+ + 1D-myo-inositol 1,3,4,5-tetrakisphosphate(8-)  (cytoplasm)
   Genes: Q7K_RS0118590 or WP_010661011.1

4. Myo-Inositol 1-Phosphatase, EC 3.1.3.25
   H2O + 1D-myo-inositol 1-phosphate(2-) => myo-inositol + phosphate  (cytoplasm)
   Genes: Q7K_RS0108085 or Q7K_RS0120640

5. inositol 2 dehydrogenase, EC 1.1.1.18
   myo-inositol + NAD+ => 2-Inosose + H+ + NADH  (cytoplasm)
   Genes: Q7K_RS0108050 or WP_010659021.1

6. 2-Inosose dehydratase, EC 4.2.1.44
   2-Inosose => D-2,3-Diketo 4-deoxy-epi-inositol + H2O  (cytoplasm)
   Genes: Q7K_RS0108070

7. D-2,3-Diketo 4-deoxy-epi-inositol dehydratase, EC 3.7.1
   D-2,3-Diketo 4-deoxy-epi-inositol + H2O => 2-deoxy-5-keto-D-gluconic acid + H+  (cytoplasm)
   Genes: Q7K_RS0108065

8. 5-deoxy-glucuronate isomerase (EC 5.3.1.-), EC 5.3.1.30
   5-Deoxy glucuronic acid <=> 2-deoxy-5-keto-D-gluconic acid  (cytoplasm)
   Genes: iolB [WP_010659026.1] or Q7K_RS0108075

9. 2-Deoxy-5-Keto-D-gluconate kinase, EC 2.7.1.92
   ATP + 2-deoxy-5-keto-D-gluconic acid => ADP + 6-phosphonato-5-dehydro-2-deoxy-D-gluconate(3-) + H+  (cytoplasm)
   Genes: (Q7K_RS0108075 or iolB [WP_010659026.1]) and Q7K_RS0108060

10. D-2,3-Dikety 4-deoxy-epi-inisitol dehydratase, EC 3.7.1.22
   D-2,3-Diketo 4-deoxy-epi-inositol + H2O => 5-Deoxy glucuronic acid + H+  (cytoplasm)
   Genes: Q7K_RS0108065 or Q7K_RS0112375 or Q7K_RS0112445

11. Inositol-3, 4-Bisphosphate 4-Phosphatase, EC 3.1.3.66
   H2O + 1D-myo-Inositol 3,4-bisphosphate => 1D-myo-inositol 3-phosphate(2-) + phosphate  (cytoplasm)
   Genes: Q7K_RS0102900

12. Myo-Inositol 3-Phosphatase, EC 3.1.3.25
   H2O + 1D-myo-inositol 3-phosphate(2-) => myo-inositol + phosphate  (cytoplasm)
   Genes: Q7K_RS0120640 or Q7K_RS0108085

13. Myo-Inositol 4-Phosphatase, EC 3.1.3.25
   H2O + 1D-myo-inositol 4-phosphate(2-) => myo-inositol + phosphate  (cytoplasm)
   Genes: Q7K_RS0120640 or Q7K_RS0108085

14. myo-Inositol-hexakisphosphate 6-phosphohydrolase
   H2O + myo-inositol hexakisphosphate(12-) <=> myo-inositol 1,3,4,5,6-pentakisphosphate(10-) + phosphate  (cytoplasm)
   Genes: Q7K_RS0111995 or serB [WP_010659768.1]

15. ATP:1-phosphatidyl-1D-myo-inositol-4-phosphate 5-phosphotransferase
   ATP + 1-phosphatidyl-1D-myo-inositol 4-phosphate(3-) <=> ADP + H+ + phosphatidylinositol 4,5-bisphosphate  (cytoplasm)
   Genes: IR196_RS21845 [WP_010657616.1]